# Phytohormone action > jasmonic acid > biosynthesis > OPC-8:CoA synthetase (ACS)

Organism: Petunia axillaris
Source: MapMan bin assignment (PLAZA 5.0)

Genes assigned to this bin (2):
- Peaxi162Scf00064g01013
- Peaxi162Scf00064g01121

Identifier: 11.7.1.7
Parent bin: Phytohormone action > jasmonic acid > biosynthesis
